One subsystem of ecModel (Yeast-Species-GEMs, ec_Lachancea_thermotolerans_GEM), a genome-scale metabolic model of Lachancea thermotolerans: 67 reactions and 35 genes.

reaction | equation | compartment | EC | gene rule | PMID
4-hydroxy-L-threonine synthase | 4-(phosphonooxy)-L-threonine + H2O => 4-hydroxy-L-threonine + phosphate | cytoplasm | 4.2.3.1 | C5DBY5_LACTC | -
alanine glyoxylate aminotransferase | glyoxylate + L-alanine => L-glycine + pyruvate | cytoplasm | 2.6.1.44 | C5DNN3_LACTC | -
glycine hydroxymethyltransferase (reversible) (arm) | 5,10-methylenetetrahydrofolate + H2O + L-glycine => pmet_r_0502_REV | cytoplasm | - | C5DNN2_LACTC or C5E343_LACTC | -
glycine hydroxymethyltransferase (reversible) (No1) | 1.7581e-05 prot_C5DNN2 + pmet_r_0502_REV => L-serine + THF | cytoplasm | - | C5DNN2_LACTC | -
L-serine deaminase | L-serine => ammonium + pyruvate | cytoplasm | 4.3.1.17, 4.3.1.19 | C5DJY9_LACTC | -
L-serine dehydrogenase | L-serine + NADP(+) => H+ + L-alpha-formylglycine + NADPH | cytoplasm | 1.1.1.381 | C5DF83_LACTC | -
cystathionine beta-synthase (No1) | L-homocysteine + L-serine + 1.292e-05 prot_C5DGC1 => H2O + L-cystathionine | cytoplasm | - | C5DGC1_LACTC | -
cystathionine g-lyase | H2O + L-cystathionine => 2-oxobutanoate + ammonium + L-cysteine | cytoplasm | 4.4.1.1 | C5DG64_LACTC | -
O-succinylhomoserine lyase (L-cysteine) | L-cysteine + O-succinyl-L-homoserine => H+ + L-cystathionine + succinate | cytoplasm | 4.4.1.1 | C5DFU1_LACTC or C5DLF9_LACTC or C5DG64_LACTC | -
O-succinylhomoserine lyase (L-cysteine) (reversible) | H+ + L-cystathionine + succinate => L-cysteine + O-succinyl-L-homoserine | cytoplasm | 4.4.1.1 | C5DFU1_LACTC or C5DLF9_LACTC or C5DG64_LACTC | -
glycine hydroxymethyltransferase (arm) | L-serine + THF => pmet_r_0502 | cytoplasm | - | C5DNN2_LACTC or C5E343_LACTC | -
glycine hydroxymethyltransferase (No1) | pmet_r_0502 + 1.8519e-05 prot_C5DNN2 => 5,10-methylenetetrahydrofolate + H2O + L-glycine | cytoplasm | - | C5DNN2_LACTC | -
glycine hydroxymethyltransferase (No2) | pmet_r_0502 + 1.8519e-05 prot_C5E343 => 5,10-methylenetetrahydrofolate + H2O + L-glycine | cytoplasm | - | C5E343_LACTC | -
tryptophan synthase (indoleglycerol phosphate) (No1) | 1-C-(indol-3-yl)glycerol 3-phosphate + L-serine + 0.012456 prot_C5DHV1 => glyceraldehyde 3-phosphate + H2O + L-tryptophan | cytoplasm | - | C5DHV1_LACTC | -
glycine hydroxymethyltransferase (reversible) (No2) | 1.7581e-05 prot_C5E343 + pmet_r_0502_REV => L-serine + THF | cytoplasm | - | C5E343_LACTC | -
sedoheptulose bisphosphatase | sedoheptulose 1,7-bisphosphate => phosphate + sedoheptulose 7-phosphate | cytoplasm | 3.1.3.37 | C5DKP1_LACTC | -
aspartate kinase (No1) | ATP + L-aspartate + 1.2237e-06 prot_C5DBN1 => 4-phospho-L-aspartate + ADP | cytoplasm | - | C5DBN1_LACTC | -
aspartate-semialdehyde dehydrogenase | 4-phospho-L-aspartate + H+ + NADPH => L-aspartate 4-semialdehyde + NADP(+) + phosphate | cytoplasm | 1.2.1.11 | C5DMV0_LACTC | -
homoserine dehydrogenase (NADH) (No1) | H+ + L-aspartate 4-semialdehyde + NADH + 1.2302e-05 prot_C5DFS1 => L-homoserine + NAD | cytoplasm | - | C5DFS1_LACTC | -
homoserine kinase | ATP + L-homoserine => ADP + H+ + O-phospho-L-homoserine | cytoplasm | 2.7.1.39 | C5DM98_LACTC | -
threonine synthase | H2O + O-phospho-L-homoserine => L-threonine + phosphate | cytoplasm | 4.2.3.1 | C5DBY5_LACTC | -
L-threonine deaminase | L-threonine => 2-oxobutanoate + ammonium | cytoplasm | 4.3.1.17, 4.3.1.19 | C5DJY9_LACTC | -
threonine aldolase | L-threonine => acetaldehyde + L-glycine | cytoplasm | 4.1.2.48 | C5DDR4_LACTC | -
homoserine dehydrogenase (NADP) (No1) | H+ + L-aspartate 4-semialdehyde + NADPH + 1.2302e-05 prot_C5DFS1 => L-homoserine + NADP(+) | cytoplasm | - | C5DFS1_LACTC | -
L-allo-threonine dehydrogenase | L-allothreonine + NADP(+) => H+ + L-2-amino-3-oxobutanoate + NADPH | cytoplasm | 1.1.1.381 | C5DF83_LACTC | -
L-allo-threonine dehydrogenase (reversible) | H+ + L-2-amino-3-oxobutanoate + NADPH => L-allothreonine + NADP(+) | cytoplasm | 1.1.1.381 | C5DF83_LACTC | -
L-allo-threonine aldolase | L-allothreonine => acetaldehyde + L-glycine | cytoplasm | 4.1.2.48 | C5DDR4_LACTC | -
L-threonine deaminase (No1) | L-threonine [mitochondrion] + 9.6787e-07 prot_C5DCQ0 [cytoplasm] => 2-oxobutanoate [mitochondrion] + ammonium [mitochondrion] | several | - | C5DCQ0_LACTC | -
pyruvate dehydrogenase (No1) | CoA [mitochondrion] + NAD [mitochondrion] + pyruvate [mitochondrion] + 3.9739e-06 prot_C5DBI9 [cytoplasm] + 3.9739e-06 prot_C5DCC4 [cytoplasm] + 3.9739e-06 prot_C5DMH5 [cytoplasm] + 3.9739e-06 prot_C5DN45 [cytoplasm] + 3.9739e-06 prot_C5E2N9 [cytoplasm] => acetyl-CoA [mitochondrion] + CO2 [mitochondrion] + NADH [mitochondrion] | several | - | C5E2N9_LACTC and C5DN45_LACTC and C5DBI9_LACTC and C5DCC4_LACTC and C5DMH5_LACTC | -
tetrahydrofolate aminomethyltransferase (No1) | 5,10-methenyl-THF [mitochondrion] + H2O [mitochondrion] + 3.0899e-07 prot_C5DBI9 [cytoplasm] + 3.0899e-07 prot_C5DEC3 [cytoplasm] + 3.0899e-07 prot_C5DFY8 [cytoplasm] + 3.0899e-07 prot_C5E278 [cytoplasm] => 5-formyltetrahydrofolic acid [mitochondrion] + H+ [mitochondrion] | several | - | C5DFY8_LACTC and C5DEC3_LACTC and C5DBI9_LACTC and C5E278_LACTC | -
PS synthase (1-16:0, 2-16:1), ER membrane (No1) | CDP-diacylglycerol (1-16:0, 2-16:1) [endoplasmic reticulum membrane] + L-serine [endoplasmic reticulum membrane] + 0.00017921 prot_C5DLM8 [cytoplasm] => H+ [endoplasmic reticulum membrane] + CMP [endoplasmic reticulum membrane] + phosphatidyl-L-serine (1-16:0, 2-16:1) [endoplasmic reticulum membrane] | several | - | C5DLM8_LACTC | -
PS synthase (1-16:1, 2-16:1), ER membrane (No1) | CDP-diacylglycerol (1-16:1, 2-16:1) [endoplasmic reticulum membrane] + L-serine [endoplasmic reticulum membrane] + 0.00017921 prot_C5DLM8 [cytoplasm] => H+ [endoplasmic reticulum membrane] + CMP [endoplasmic reticulum membrane] + phosphatidyl-L-serine (1-16:1, 2-16:1) [endoplasmic reticulum membrane] | several | - | C5DLM8_LACTC | -
PS synthase (1-18:0, 2-16:1), ER membrane (No1) | CDP-diacylglycerol (1-18:0, 2-16:1) [endoplasmic reticulum membrane] + L-serine [endoplasmic reticulum membrane] + 0.00017921 prot_C5DLM8 [cytoplasm] => H+ [endoplasmic reticulum membrane] + CMP [endoplasmic reticulum membrane] + phosphatidyl-L-serine (1-18:0, 2-16:1) [endoplasmic reticulum membrane] | several | - | C5DLM8_LACTC | -
PS synthase (1-18:1, 2-16:1), ER membrane (No1) | CDP-diacylglycerol (1-18:1, 2-16:1) [endoplasmic reticulum membrane] + L-serine [endoplasmic reticulum membrane] + 0.00017921 prot_C5DLM8 [cytoplasm] => H+ [endoplasmic reticulum membrane] + CMP [endoplasmic reticulum membrane] + phosphatidyl-L-serine (1-18:1, 2-16:1) [endoplasmic reticulum membrane] | several | - | C5DLM8_LACTC | -
PS synthase (1-16:0, 2-18:1), ER membrane (No1) | CDP-diacylglycerol (1-16:0, 2-18:1) [endoplasmic reticulum membrane] + L-serine [endoplasmic reticulum membrane] + 0.00017921 prot_C5DLM8 [cytoplasm] => H+ [endoplasmic reticulum membrane] + CMP [endoplasmic reticulum membrane] + phosphatidyl-L-serine (1-16:0, 2-18:1) [endoplasmic reticulum membrane] | several | - | C5DLM8_LACTC | -
PS synthase (1-16:1, 2-18:1), ER membrane (No1) | CDP-diacylglycerol (1-16:1, 2-18:1) [endoplasmic reticulum membrane] + L-serine [endoplasmic reticulum membrane] + 0.00017921 prot_C5DLM8 [cytoplasm] => H+ [endoplasmic reticulum membrane] + CMP [endoplasmic reticulum membrane] + phosphatidyl-L-serine (1-16:1, 2-18:1) [endoplasmic reticulum membrane] | several | - | C5DLM8_LACTC | -
PS synthase (1-18:0, 2-18:1), ER membrane (No1) | CDP-diacylglycerol (1-18:0, 2-18:1) [endoplasmic reticulum membrane] + L-serine [endoplasmic reticulum membrane] + 0.00017921 prot_C5DLM8 [cytoplasm] => H+ [endoplasmic reticulum membrane] + CMP [endoplasmic reticulum membrane] + phosphatidyl-L-serine (1-18:0, 2-18:1) [endoplasmic reticulum membrane] | several | - | C5DLM8_LACTC | -
PS synthase (1-18:1, 2-18:1), ER membrane (No1) | CDP-diacylglycerol (1-18:1, 2-18:1) [endoplasmic reticulum membrane] + L-serine [endoplasmic reticulum membrane] + 0.00017921 prot_C5DLM8 [cytoplasm] => H+ [endoplasmic reticulum membrane] + CMP [endoplasmic reticulum membrane] + phosphatidyl-L-serine (1-18:1, 2-18:1) [endoplasmic reticulum membrane] | several | - | C5DLM8_LACTC | -
phosphoserine phosphatase (L-serine) | 3-phospho-serine + H2O => L-serine + phosphate | cytoplasm | 3.1.3.3 | C5DC98_LACTC | -
5-aminolevulinate synthase (No1) | H+ [mitochondrion] + L-glycine [mitochondrion] + succinyl-CoA [mitochondrion] + 0.00042215 prot_C5DI86 [cytoplasm] => 5-aminolevulinate [mitochondrion] + CO2 [mitochondrion] + CoA [mitochondrion] | several | - | C5DI86_LACTC | -
diphosphoglyceromutase (No1) | 1,3-bisphospho-D-glycerate + 5.2411e-07 prot_C5DMB1 => 2,3-bisphospho-D-glyceric acid + H+ | cytoplasm | - | C5DMB1_LACTC | -
diphosphoglyceromutase (reversible) (No1) | 2,3-bisphospho-D-glyceric acid + H+ + 5.2411e-07 prot_C5DMB1 => 1,3-bisphospho-D-glycerate | cytoplasm | - | C5DMB1_LACTC | -
glycine cleavage system (No1) | L-glycine [mitochondrion] + NAD [mitochondrion] + THF [mitochondrion] + 3.0899e-07 prot_C5DBI9 [cytoplasm] + 3.0899e-07 prot_C5DEC3 [cytoplasm] + 3.0899e-07 prot_C5DFY8 [cytoplasm] + 3.0899e-07 prot_C5E278 [cytoplasm] => 5,10-methylenetetrahydrofolate [mitochondrion] + ammonium [mitochondrion] + CO2 [mitochondrion] + NADH [mitochondrion] | several | - | C5DFY8_LACTC and C5DEC3_LACTC and C5DBI9_LACTC and C5E278_LACTC | -
glycine hydroxymethyltransferase (reversible) (arm) | 5,10-methylenetetrahydrofolate + H2O + L-glycine => pmet_r_0503_REV | mitochondrion | - | C5DNN2_LACTC or C5E343_LACTC | -
glycine hydroxymethyltransferase (reversible) (No1) | 1.7581e-05 prot_C5DNN2 [cytoplasm] + pmet_r_0503_REV [mitochondrion] => L-serine [mitochondrion] + THF [mitochondrion] | several | - | C5DNN2_LACTC | -
glycine hydroxymethyltransferase (arm) | L-serine + THF => pmet_r_0503 | mitochondrion | - | C5DNN2_LACTC or C5E343_LACTC | -
glycine hydroxymethyltransferase (No1) | 1.8519e-05 prot_C5DNN2 [cytoplasm] + pmet_r_0503 [mitochondrion] => 5,10-methylenetetrahydrofolate [mitochondrion] + H2O [mitochondrion] + L-glycine [mitochondrion] | several | - | C5DNN2_LACTC | -
glycine-cleavage complex (lipoamide) (No1) | H+ [mitochondrion] + L-glycine [mitochondrion] + lipoamide [mitochondrion] + 4.2801e-07 prot_C5DBI9 [cytoplasm] + 4.2801e-07 prot_C5DEC3 [cytoplasm] + 4.2801e-07 prot_C5DFY8 [cytoplasm] + 4.2801e-07 prot_C5E278 [cytoplasm] => CO2 [mitochondrion] + S(8)-aminomethyldihydrolipoamide [mitochondrion] | several | - | C5DFY8_LACTC and C5DEC3_LACTC and C5DBI9_LACTC and C5E278_LACTC | -
glycine-cleavage system (lipoamide) (No1) | S(8)-aminomethyldihydrolipoamide [mitochondrion] + THF [mitochondrion] + 3.0899e-07 prot_C5DBI9 [cytoplasm] + 3.0899e-07 prot_C5DEC3 [cytoplasm] + 3.0899e-07 prot_C5DFY8 [cytoplasm] + 3.0899e-07 prot_C5E278 [cytoplasm] => 5,10-methylenetetrahydrofolate [mitochondrion] + ammonium [mitochondrion] + dihydrolipoamide [mitochondrion] | several | - | C5DFY8_LACTC and C5DEC3_LACTC and C5DBI9_LACTC and C5E278_LACTC | -
glycine-cleavage complex (lipoamide) (arm) | dihydrolipoamide + NAD => pmet_r_0505 | mitochondrion | - | (C5DFY8_LACTC and C5DEC3_LACTC and C5DBI9_LACTC and C5E278_LACTC) or (C5DMW4_LACTC and C5DBI9_LACTC and C5DMI7_LACTC) | -
glycine-cleavage complex (lipoamide) (No1) | 3.0899e-07 prot_C5DBI9 [cytoplasm] + 3.0899e-07 prot_C5DEC3 [cytoplasm] + 3.0899e-07 prot_C5DFY8 [cytoplasm] + 3.0899e-07 prot_C5E278 [cytoplasm] + pmet_r_0505 [mitochondrion] => H+ [mitochondrion] + lipoamide [mitochondrion] + NADH [mitochondrion] | several | - | C5DFY8_LACTC and C5DEC3_LACTC and C5DBI9_LACTC and C5E278_LACTC | -
oxoglutarate dehydrogenase (lipoamide) (No1) | 2-oxoglutarate [mitochondrion] + H+ [mitochondrion] + lipoamide [mitochondrion] + 4.2801e-07 prot_C5DBI9 [cytoplasm] + 4.2801e-07 prot_C5DMI7 [cytoplasm] + 4.2801e-07 prot_C5DMW4 [cytoplasm] => CO2 [mitochondrion] + S(8)-succinyldihydrolipoamide [mitochondrion] | several | - | C5DMW4_LACTC and C5DBI9_LACTC and C5DMI7_LACTC | -
oxoglutarate dehydrogenase (dihydrolipoamide S-succinyltransferase) (No1) | CoA [mitochondrion] + S(8)-succinyldihydrolipoamide [mitochondrion] + 3.0899e-07 prot_C5DBI9 [cytoplasm] + 3.0899e-07 prot_C5DMI7 [cytoplasm] + 3.0899e-07 prot_C5DMW4 [cytoplasm] => dihydrolipoamide [mitochondrion] + succinyl-CoA [mitochondrion] | several | - | C5DMW4_LACTC and C5DBI9_LACTC and C5DMI7_LACTC | -
glycine-cleavage complex (lipoamide) (No2) | 3.0899e-07 prot_C5DBI9 [cytoplasm] + pmet_r_0505 [mitochondrion] + 3.0899e-07 prot_C5DMI7 [cytoplasm] + 3.0899e-07 prot_C5DMW4 [cytoplasm] => H+ [mitochondrion] + lipoamide [mitochondrion] + NADH [mitochondrion] | several | - | C5DMW4_LACTC and C5DBI9_LACTC and C5DMI7_LACTC | -
glycine-cleavage complex (lipoylprotein) (No1) | H+ [mitochondrion] + L-glycine [mitochondrion] + lipoylprotein [mitochondrion] + 3.0899e-07 prot_C5DBI9 [cytoplasm] + 3.0899e-07 prot_C5DEC3 [cytoplasm] + 3.0899e-07 prot_C5DFY8 [cytoplasm] + 3.0899e-07 prot_C5E278 [cytoplasm] => CO2 [mitochondrion] + S(8)-aminomethyldihydrolipoylprotein [mitochondrion] | several | - | C5DFY8_LACTC and C5DEC3_LACTC and C5DBI9_LACTC and C5E278_LACTC | -
glycine-cleavage complex (lipoylprotein) (No1) | S(8)-aminomethyldihydrolipoylprotein [mitochondrion] + THF [mitochondrion] + 3.0899e-07 prot_C5DBI9 [cytoplasm] + 3.0899e-07 prot_C5DEC3 [cytoplasm] + 3.0899e-07 prot_C5DFY8 [cytoplasm] + 3.0899e-07 prot_C5E278 [cytoplasm] => 5,10-methylenetetrahydrofolate [mitochondrion] + ammonium [mitochondrion] + dihydrolipoylprotein [mitochondrion] | several | - | C5DFY8_LACTC and C5DEC3_LACTC and C5DBI9_LACTC and C5E278_LACTC | -
glycine-cleavage complex (lipoylprotein) (No1) | dihydrolipoylprotein [mitochondrion] + NAD [mitochondrion] + 3.0899e-07 prot_C5DBI9 [cytoplasm] + 3.0899e-07 prot_C5DEC3 [cytoplasm] + 3.0899e-07 prot_C5DFY8 [cytoplasm] + 3.0899e-07 prot_C5E278 [cytoplasm] => H+ [mitochondrion] + lipoylprotein [mitochondrion] + NADH [mitochondrion] | several | - | C5DFY8_LACTC and C5DEC3_LACTC and C5DBI9_LACTC and C5E278_LACTC | -
glycine hydroxymethyltransferase (No2) | 1.8519e-05 prot_C5E343 [cytoplasm] + pmet_r_0503 [mitochondrion] => 5,10-methylenetetrahydrofolate [mitochondrion] + H2O [mitochondrion] + L-glycine [mitochondrion] | several | - | C5E343_LACTC | -
glycine hydroxymethyltransferase (reversible) (No2) | 1.7581e-05 prot_C5E343 [cytoplasm] + pmet_r_0503_REV [mitochondrion] => L-serine [mitochondrion] + THF [mitochondrion] | several | - | C5E343_LACTC | -
phosphoglycerate dehydrogenase (No1) | 3-phosphonato-D-glycerate(3-) + NAD + 2.3304e-08 prot_C5DBS7 => 3-phospho-hydroxypyruvate + H+ + NADH | cytoplasm | - | C5DBS7_LACTC | -
phosphoserine transaminase (No1) | 3-phospho-hydroxypyruvate + L-glutamate + 1.225e-05 prot_C5DN86 => 2-oxoglutarate + 3-phospho-serine | cytoplasm | - | C5DN86_LACTC | -
phosphoglycerate mutase (arm) | 3-phosphonato-D-glycerate(3-) => pmet_r_0893 | cytoplasm | - | C5DF76_LACTC or C5DMB1_LACTC | -
phosphoglycerate mutase (No1) | pmet_r_0893 + 5.2411e-07 prot_C5DF76 => 2-phospho-D-glyceric acid | cytoplasm | - | C5DF76_LACTC | -
phosphoglycerate mutase (reversible) (arm) | 2-phospho-D-glyceric acid => pmet_r_0893_REV | cytoplasm | - | C5DF76_LACTC or C5DMB1_LACTC | -
phosphoglycerate mutase (reversible) (No1) | 5.2411e-07 prot_C5DF76 + pmet_r_0893_REV => 3-phosphonato-D-glycerate(3-) | cytoplasm | - | C5DF76_LACTC | -
phosphoglycerate mutase (reversible) (No2) | 5.2411e-07 prot_C5DMB1 + pmet_r_0893_REV => 3-phosphonato-D-glycerate(3-) | cytoplasm | - | C5DMB1_LACTC | -
phosphoglycerate mutase (No2) | 5.2411e-07 prot_C5DMB1 + pmet_r_0893 => 2-phospho-D-glyceric acid | cytoplasm | - | C5DMB1_LACTC | -

Subsystem: Glycine, serine and threonine metabolism